3-deoxy-D-manno-octulosonate biosynthesis in Photobacterium indicum

Class: Carbohydrate biosynthesis. Proteins placed by automatic annotation (unreviewed entries).

Sub-pathway: 3-deoxy-D-manno-octulosonate from D-ribulose 5-phosphate
Step 2 of 3: 3-deoxy-8-phosphooctulonate synthase (EC 2.5.1.55). Genes: kdsA (C9J47_14160, A0A2T3L891)
  D-arabinose 5-phosphate + phosphoenolpyruvate + H2O = 3-deoxy-alpha-D-manno-2-octulosonate-8-phosphate + phosphate [RHEA:14053]
